Heme synthesis in Brachyspira aalborgi PC3053II
Subsystem of AGORA2 Brachyspira aalborgi PC3053II, a genome-scale metabolic model of Brachyspira aalborgi PC3053II, version 2.01. It holds 4 reactions and 1 gene.

reaction | equation | compartment | EC | gene rule | PMID
Uroporphyrinogen Decarboxylase (Uroporphyrinogen Iii) | 4 H+ + Uroporphyrinogen III → 4 CO2 + Coproporphyrinogen III | cytosol | 4.1.1.37 | - | -
Coproporphyrinogen Oxidase (O2 Required) | Coproporphyrinogen III + 2 H+ + O2 → 2 CO2 + 2 H2O + Protoporphyrinogen IX | cytosol | 1.3.3.3 | Brachyspira_aalborgi_PC3053II__.RAST.CDS.1568 | -
protoporphyrin hydrolase | 3 O2 + 2 Protoporphyrinogen IX → 6 H2O + 2 Protoporphyrin | cytosol | 1.3.3.4 | - | -
Ferrochelatase, Cytosol | Fe2+ + Protoporphyrin → 2 H+ + Protoheme | cytosol | - | - | -